Taurine and hypotaurine metabolism - Streptococcus dentalis
KEGG pathway sden00430
Organism: Streptococcus dentalis (Prokaryotes > Bacteria > Bacilli > Streptococcus)
Projected from a reference pathway through KEGG orthologs, so not all of it need apply to this organism.
Class: Metabolism > Metabolism of other amino acids

[Phosphate acetyltransferase-acetate kinase pathway, acetyl-CoA => acetate (module M00579, complete in this genome)]
1) Acetyl-CoA <=> Acetyl phosphate. Acetyl-CoA + Orthophosphate <=> CoA + Acetyl phosphate (R00230, EC 2.3.1.8). Catalysed by phosphate acetyltransferase: pta (SM121_07085).
2) Acetyl phosphate <=> Acetate. ATP + Acetate <=> ADP + Acetyl phosphate (R00315, EC 2.7.2.1). Catalysed by acetate kinase: SM121_01060.

[Further reactions]
- L-Alanine <=> Pyruvate. L-Alanine + NAD+ + H2O <=> Pyruvate + Ammonia + NADH + H+ (R00396, EC 1.4.1.1). Catalysed by alanine dehydrogenase: ald (SM121_04590).

[Modules complete in this genome]
- Phosphate acetyltransferase-acetate kinase pathway, acetyl-CoA => acetate (M00579)
